Adenosylcobalamin biosynthesis in Dietzia natronolimnaea

Class: Cofactor biosynthesis. Proteins placed by automatic annotation (unreviewed entries).

Sub-pathway: cob(II)yrinate a,c-diamide from precorrin-2 (aerobic route)
Step 9 of 10: hydrogenobyrinic acid a,c-diamide synthase (glutamine-hydrolyzing) (EC 6.3.5.9). Genes: cobB (CEY15_05880, A0A2A2WRI8)
  hydrogenobyrinate + 2 L-glutamine + 2 ATP + 2 H2O = hydrogenobyrinate a,c-diamide + 2 L-glutamate + 2 ADP + 2 phosphate + 2 H(+) [RHEA:12544]

Sub-pathway: adenosylcobalamin from cob(II)yrinate a,c-diamide
Step 2 of 7: corrinoid adenosyltransferase (EC 2.5.1.17). Genes: CEY15_15330 (A0A2A2WLI6)
  2 cob(II)alamin + reduced [electron-transfer flavoprotein] + 2 ATP = 2 adenosylcob(III)alamin + 2 triphosphate + oxidized [electron-transfer flavoprotein] + 3 H(+) [RHEA:28671]
  2 cob(II)yrinate a,c diamide + reduced [electron-transfer flavoprotein] + 2 ATP = 2 adenosylcob(III)yrinate a,c-diamide + 2 triphosphate + oxidized [electron-transfer flavoprotein] + 3 H(+) [RHEA:11528]
Step 7 of 7: adenosylcobinamide-GDP ribazoletransferase (EC 2.7.8.26). Genes: cobS (CEY15_03760, A0A2A2WT47)
  alpha-ribazole + adenosylcob(III)inamide-GDP = adenosylcob(III)alamin + GMP + H(+) [RHEA:16049]
  alpha-ribazole 5'-phosphate + adenosylcob(III)inamide-GDP = adenosylcob(III)alamin 5'-phosphate + GMP + H(+) [RHEA:23560]

Not placed at a step:
Member: nicotinate-nucleotide--dimethylbenzimidazole phosphoribosyltransferase (EC 2.4.2.21). Genes: cobT (CEY15_03755, A0A2A2WT15)
  5,6-dimethylbenzimidazole + nicotinate beta-D-ribonucleotide = alpha-ribazole 5'-phosphate + nicotinate + H(+) [RHEA:11196]
Other members. Genes: cbiN (CEY15_16060, A0A2A2WL84), cbiM (CEY15_16065, A0A2A2WLN1), cobD (CEY15_15235, A0A2A2WLS9), cobQ (CEY15_05920, A0A2A2WRB3), CEY15_05865 (A0A2A2WRF0), CEY15_05860 (A0A2A2WRF5), CEY15_05915 (A0A2A2WRG0), cobH (CEY15_01660, A0A2A2WTL1), CEY15_01655 (A0A2A2WTM0), CEY15_01530 (A0A2A2WUK1)
